Pentose and glucuronate interconversion in Halomonas campaniensis

Class: Carbohydrate metabolism. Proteins placed by automatic annotation (unreviewed entries).

Member: mannonate dehydratase (EC 4.2.1.8). Genes: uxuA (JI62_14455, A0A246RXF6)
  D-mannonate = 2-dehydro-3-deoxy-D-gluconate + H2O [RHEA:20097]
Member: glucuronate isomerase (EC 5.3.1.12). Genes: uxaC (JI62_14420, A0A246RZ49)
  aldehydo-D-galacturonate = keto-D-tagaturonate [RHEA:27702]
  D-glucuronate = D-fructuronate [RHEA:13049]
